Pathway: Fatty acid degradation - Mycovorax composti
KEGG pathway cbam00071
Organism: Mycovorax composti (Prokaryotes > Bacteria > Bacteroidota > Mycovorax)
Genes are placed on KEGG's reference pathway by orthology. The organism may not use every step.
Only part of this genome's gene assignments is listed here.
Class: Metabolism > Lipid metabolism

## Reactions
- 3-Oxopalmitoyl-CoA <=> Tetradecanoyl-CoA + Acetyl-CoA. Tetradecanoyl-CoA + Acetyl-CoA <=> CoA + 3-Oxopalmitoyl-CoA (R03991, EC 2.3.1.16). Catalysed by acetyl-CoA acyltransferase: fadA (PIECOFPK_00173).
- 3-Oxotetradecanoyl-CoA <=> Lauroyl-CoA + Acetyl-CoA. Lauroyl-CoA + Acetyl-CoA <=> CoA + 3-Oxotetradecanoyl-CoA (R03858, EC 2.3.1.16). Catalysed by acetyl-CoA acyltransferase: fadA.
- 3-Oxododecanoyl-CoA <=> Decanoyl-CoA + Acetyl-CoA. Decanoyl-CoA + Acetyl-CoA <=> CoA + 3-Oxododecanoyl-CoA (R04742, EC 2.3.1.16). Catalysed by acetyl-CoA acyltransferase: fadA.
- 3-Oxodecanoyl-CoA <=> Octanoyl-CoA + Acetyl-CoA. Octanoyl-CoA + Acetyl-CoA <=> CoA + 3-Oxodecanoyl-CoA (R03778, EC 2.3.1.16). Catalysed by acetyl-CoA acyltransferase: fadA.
- 3-Oxooctanoyl-CoA <=> Hexanoyl-CoA + Acetyl-CoA. Hexanoyl-CoA + Acetyl-CoA <=> CoA + 3-Oxooctanoyl-CoA (R04747, EC 2.3.1.16). Catalysed by acetyl-CoA acyltransferase: fadA.
- 3-Oxohexanoyl-CoA <=> Butanoyl-CoA + Acetyl-CoA. Acetyl-CoA + Butanoyl-CoA <=> CoA + 3-Oxohexanoyl-CoA (R01177, EC 2.3.1.16, 2.3.1.9). Catalysed by acetyl-CoA C-acetyltransferase: thlA (PIECOFPK_02404); acetyl-CoA acyltransferase: fadA.
- Acetoacetyl-CoA <=> Acetyl-CoA. 2 Acetyl-CoA <=> CoA + Acetoacetyl-CoA (R00238, EC 2.3.1.16, 2.3.1.9). Catalysed by acetyl-CoA C-acetyltransferase: thlA; acetyl-CoA acyltransferase: fadA.
- Glutaryl-CoA => Crotonoyl-CoA. Glutaryl-CoA + FAD <=> FADH2 + Crotonoyl-CoA + CO2 (R02487, EC 1.3.8.6). Catalysed by glutaryl-CoA dehydrogenase: mmgC (PIECOFPK_02789).
